One subsystem of EMBL GEMs Thermanaerovibrio velox DSM 12556, a genome-scale metabolic model of Thermanaerovibrio velox DSM 12556: 3 reactions and 3 genes.
The model file names no subsystems; reactions are grouped by the subsystem or pathway that their identifiers have in BiGG, VMH, KEGG or MetaCyc, so a group may be only a fragment of its pathway.

1. Adenylate kinase (Inorganic triphosphate), EC 2.7.4.3
   AMP + Inorganic triphosphate <-> ADP + Diphosphate  (cytosol)
   Genes: WP_006583253.1

2. CMP deaminase, EC 3.5.4.12
   CMP + H+ + H2O -> Ammonium + UMP  (cytosol)
   Genes: WP_083830715.1

3. CTP synthase  NH3, EC 6.3.4.2
   ATP + Ammonium + UTP -> ADP + CTP + 2 H+ + Phosphate  (cytosol)
   Genes: WP_006583169.1

Genes: WP_006583253.1, WP_083830715.1, WP_006583169.1

Subsystem: Nucleotide Metabolism